Nitrogen metabolism in Aureimonas jatrophae L7 484 KACC 16230 DSM 25025
Subsystem of EMBL GEMs Aureimonas jatrophae L7 484 KACC 16230 DSM 25025, a genome-scale metabolic model of Aureimonas jatrophae L7 484 KACC 16230 DSM 25025. It holds 5 reactions and 5 genes.
The model file names no subsystems; reactions are grouped by the subsystem or pathway that their identifiers have in BiGG, VMH, KEGG or MetaCyc, so a group may be only a fragment of its pathway.

reaction | equation | compartment | EC | gene rule | PMID
Allantoinase | Allantoin + H2O → Allantoate + H+ | cytosol | 3.5.2.5 | WP_090669047.1 or WP_090671429.1 or WP_090673004.1 | -
Carboxylic acid dissociation | CO2 + H2O ⇌ Carbonic acid | cytosol | - | WP_090676511.1 | -
Nitrate reductase (Menaquinol-8) (periplasm) | Menaquinol 8 [cytosol] + Nitrate [periplasm] → Menaquinone 8 [cytosol] + H2O [periplasm] + Nitrite [periplasm] | several | 1.7.99.4 | - | -
Nitrite Reductase (Menaquinole-8, periplasm) | 3 Menaquinol 8 [cytosol] + 2 H+ [periplasm] + Nitrite [periplasm] → 3 Menaquinone 8 [cytosol] + 2 H2O [periplasm] + Ammonium [periplasm] | several | - | - | -
Ureidoglycolate hydrolase | 2 H+ + H2O + (-)-Ureidoglycolate → CO2 + Glyoxylate + 2 Ammonium | cytosol | 3.5.3.19 | WP_090673006.1 | -